Gluconeogenesis in Trichinella pseudospiralis

Class: Carbohydrate biosynthesis. Proteins placed by automatic annotation (unreviewed entries).

Member: triose-phosphate isomerase (EC 5.3.1.1). Genes: tpi1 (T4D_12394, A0A0V0Y6R5), tpi1 (T4B_13959, A0A0V1IRI0)
  D-glyceraldehyde 3-phosphate = dihydroxyacetone phosphate [RHEA:18585]
